Ribosome 30S subunit in Parvibaculum lavamentivorans DS-1

Genome GCF_000017565.1 (Alphaproteobacteria); 21 of 21 orthologous groups present.

- RpsA, Ribosomal protein S1 (COG0539): PLAV_RS00780 (WP_011995063.1, 569 aa)
- RpsB, Ribosomal protein S2 (COG0052): PLAV_RS16250 (WP_012112128.1, 253 aa)
- RpsC, Ribosomal protein S3 (COG0092): PLAV_RS13915 (WP_012111664.1, 236 aa)
- RpsD, Ribosomal protein S4 or related protein (COG0522): PLAV_RS13085 (WP_012111503.1, 206 aa)
- RpsE, Ribosomal protein S5 (COG0098): PLAV_RS13970 (WP_012111675.1, 186 aa)
- RpsF, Ribosomal protein S6 (COG0360): PLAV_RS17080 (WP_012112296.1, 155 aa)
- RpsG, Ribosomal protein S7 (COG0049): PLAV_RS13865 (WP_012111655.1, 156 aa)
- RpsH, Ribosomal protein S8 (COG0096): PLAV_RS13955 (WP_012111672.1, 132 aa)
- RpsI, Ribosomal protein S9 (COG0103): PLAV_RS14915 (WP_245545282.1, 149 aa)
- RpsJ, Ribosomal protein S10 (COG0051): PLAV_RS13880 (WP_012111657.1, 102 aa)
- RpsK, Ribosomal protein S11 (COG0100): PLAV_RS14000 (WP_012111681.1, 129 aa)
- RpsL, Ribosomal protein S12 (COG0048): PLAV_RS13860 (WP_012111654.1, 123 aa)
- RpsM, Ribosomal protein S13 (COG0099): PLAV_RS13995 (WP_012111680.1, 122 aa)
- RpsN, Ribosomal protein S14 (COG0199): PLAV_RS13950 (WP_012111671.1, 101 aa)
- RpsO, Ribosomal protein S15P/S13E (COG0184): PLAV_RS18415 (WP_012112490.1, 89 aa)
- RpsP, Ribosomal protein S16 (COG0228): PLAV_RS07200 (WP_012110316.1, 141 aa)
- RpsQ, Ribosomal protein S17 (COG0186): PLAV_RS13930 (WP_012111667.1, 78 aa)
- RpsR, Ribosomal protein S18 (COG0238): PLAV_RS17085 (WP_202944053.1, 82 aa)
- RpsS, Ribosomal protein S19 (COG0185): PLAV_RS13905 (WP_012111662.1, 92 aa)
- RpsT, Ribosomal protein S20 (COG0268): PLAV_RS00015 (WP_011994915.1, 87 aa)
- RpsU, Ribosomal protein S21 (COG0828): PLAV_RS19965 (WP_083762560.1, 93 aa)
